2763671.3 (emmamglass/ProbioticsAndWomensHealth): Sphingolipid metabolism
Organism: Jingyaoa shaoxingensis
3 reactions and 10 genes.
The model file names no subsystems; reactions are grouped by the subsystem or pathway that their identifiers have in BiGG, VMH, KEGG or MetaCyc, so a group may be only a fragment of its pathway.
Identifiers like bhan:CGC63_11925 are KEGG genes, often of other species, which seem to stand in for this genome's matching genes.

1. R06099 (rxn15402_c), EC 3.2.1.23
   LacCer + H2O <-> alpha-D-Galactose + Glucocerebroside  (cytosol)
   Genes: bhan:CGC63_11925 or grc:GI584_08315 or ere:EUBREC_2033 or bwh:A9C19_16260 or cbol:CGC65_04435 or lrs:PX52LOC_03356

2. Digalactosylceramide galactohydrolase (rxn33707_c), EC 3.2.1.22
   Digalactosylceramide + H2O <-> Cerebroside + beta D-Galactose  (cytosol)
   Genes: anr:Ana3638_01260 or byl:A4V09_07585 or cbol:CGC65_00640

3. Sulfatide sulfohydrolase (rxn06798_c), EC 3.1.6.1, 3.1.6.8
   Sulfatide + H2O <-> Sulfate + H+ + Cerebroside  (cytosol)
   Genes: vir:X953_15095

Genes: bhan:CGC63_11925, grc:GI584_08315, ere:EUBREC_2033, bwh:A9C19_16260, cbol:CGC65_04435, lrs:PX52LOC_03356, anr:Ana3638_01260, byl:A4V09_07585, cbol:CGC65_00640, vir:X953_15095